mTOR signaling pathway - Physeter macrocephalus (sperm whale)
KEGG pathway pcad04150
Organism: Physeter macrocephalus (sperm whale) (Eukaryotes > Animals > Mammals > Artiodactyla)
The steps and any description are KEGG's general ones. This genome's genes are matched to them by orthology.
Class: Environmental Information Processing > Signal transduction

[Interactions and regulation (reference wiring, genes placed by orthology)]
* L-Leucine inhibits SESN2.
* SESN2 inhibits MIOS group (MIOS, SEH1L, WDR24, WDR59, SEC13).
* MIOS group inhibits DEPDC5/NPRL2/NPRL3.
* DEPDC5/NPRL2/NPRL3 inhibits RRAGB/RRAGA.
* RRAGB/RRAGA binds RRAGC/RRAGD.
* L-Arginine inhibits CASTOR1.
* CASTOR1 inhibits MIOS group.
* CASTOR1 binds CASTOR2.
* SLC7A5 binds SLC3A2.
* AMP activates PRKAA1/PRKAA2.
* PRKAA1/PRKAA2 activates the complex of TSC1/TSC2 + TBC1D7 by phosphorylation.
* PRKAA1/PRKAA2 inhibits MTOR by phosphorylation.
* The complex of TSC1/TSC2 + TBC1D7 inhibits RHEB.
* RHEB activates MTOR.
* MTOR binds MLST8, TELO2, RPTOR and TTI1.
* MTOR activates CLIP1, 102993174 [GRB10], LPIN3/LPIN2/102980075 [LPIN] and RPS6KB2/RPS6KB1 by phosphorylation.
* MTOR inhibits ULK1/ULK2 and EIF4EBP1 by phosphorylation.
* TELO2 binds TTI1.
* EIF4EBP1 inhibits EIF4E2/EIF4E/EIF4E1B.
* RPS6KB2/RPS6KB1 activates EIF4B/102994057 [EIF4B] and RPS6/102973970 [RP-S6e] by phosphorylation.
* The complex of STK11 + STRADA group (STRADA, 102984463 [STRADA], 102979483 [STRADB], 102985730 [STRADB]) + CAB39/CAB39L activates PRKAA1/PRKAA2 by phosphorylation.
* SLC38A9 activates LAMTOR1 group (LAMTOR1, LAMTOR2, LAMTOR3, LAMTOR4, LAMTOR5).
* LAMTOR1 group activates the complex of RRAGB/RRAGA + RRAGC/RRAGD.
* The complex of RRAGB/RRAGA + RRAGC/RRAGD activates MTOR.
* ATP6V1A group (ATP6V1A, ATP6V1B2, ATP6V1B1, ATP6V1C2, ATP6V1C1, ATP6V1D, ATP6V1E1, ATP6V1E2, ATP6V1F, ATP6V1G2, ATP6V1G3, ATP6V1H, 102973745 [ATPeV1G], 102997022 [ATPeV1G]) activates LAMTOR1 group.
* FNIP1/102982825 [FNIP2] binds 102995227 [FLCN].
* The complex of 102995227 [FLCN] + FNIP1/102982825 [FNIP2] activates the complex of RRAGB/RRAGA + RRAGC/RRAGD.
* 102973239 [SKP2]/102991021 [SKP2] inhibits RRAGB/RRAGA by ubiquitination.
* RNF152 inhibits RRAGB/RRAGA by ubiquitination.
* WNT1 group (WNT1, WNT2, WNT2B, WNT3A, WNT3, WNT4, WNT5A, WNT6, WNT7B, WNT7A, WNT8B, WNT8A, WNT9B, WNT9A, WNT10B, WNT10A, WNT11, WNT16) activates the complex of FZD7 group (FZD7, FZD1, FZD2, FZD3, FZD4, FZD5, FZD8, FZD6, FZD9, FZD10) + LRP5/LRP6.
* The complex of FZD7 group + LRP5/LRP6 activates DVL3/DVL2/DVL1.
* DVL3/DVL2/DVL1 inhibits GSK3B.
* GSK3B activates the complex of TSC1/TSC2 + TBC1D7 by phosphorylation.
* TNF activates TNFRSF1A.
* TNFRSF1A activates IKBKB.
* IKBKB inhibits the complex of TSC1/TSC2 + TBC1D7 by phosphorylation.
* FZD7 group binds LRP5/LRP6.
* DDIT4 activates the complex of TSC1/TSC2 + TBC1D7.
* DEPTOR inhibits MTOR.
* PTEN inhibits Phosphatidylinositol-3,4,5-trisphosphate by phosphorylation.
* Phosphatidylinositol-3,4,5-trisphosphate activates PDPK1.
* PDPK1 activates AKT3/AKT1/102990087 [AKT] by phosphorylation.
* AKT3/AKT1/102990087 [AKT] activates CHUK.
* AKT3/AKT1/102990087 [AKT] inhibits AKT1S1 and the complex of TSC1/TSC2 + TBC1D7 by phosphorylation.
* AKT1S1 inhibits RPTOR and MTOR.
* CHUK activates MTOR by phosphorylation.
* MTOR binds RICTOR.
* MTOR activates RHOA, PRKCA/PRKCB/PRKCG and SGK1/112065033 [SGK1] by phosphorylation.
* RICTOR binds MAPKAP1 and PRR5/PRR5L.
* IGF1/INS activates IGF1R.
* IGF1R activates 114483947 [GRB2] and IRS1.
* 114483947 [GRB2] activates SOS2/SOS1/102981677 [SOS].
* SOS2/SOS1/102981677 [SOS] activates HRAS group (HRAS, KRAS, NRAS, 102992439 [NRAS]).
* HRAS group activates BRAF/RAF1.
* BRAF/RAF1 activates MAP2K1/MAP2K2 by phosphorylation.
* MAP2K1/MAP2K2 activates MAPK1/MAPK3 by phosphorylation.
* MAPK1/MAPK3 activates RPS6KA2 group (RPS6KA2, RPS6KA6, RPS6KA1, RPS6KA3) by phosphorylation.
* MAPK1/MAPK3 inhibits the complex of TSC1/TSC2 + TBC1D7 by phosphorylation.
* RPS6KA2 group inhibits the complex of TSC1/TSC2 + TBC1D7 by phosphorylation.
* IRS1 activates PIK3CB group (PIK3CB, PIK3CD, PIK3CA, PIK3R3, PIK3R1, PIK3R2) by phosphorylation.
* PIK3CB group activates Phosphatidylinositol-3,4,5-trisphosphate.
* PIK3CB group activates MTOR by phosphorylation.
* 102993174 [GRB10] inhibits IGF1R.
* RPS6KB2/RPS6KB1 inhibits IRS1 by phosphorylation.

[Genes]
* WNT2 (102984033): protein Wnt-2 [K00182]
* WNT2B (102988919): protein Wnt-2b [K00182]
* WNT3A (102986761): protein Wnt-3a [K00312]
* WNT3 (102993662): proto-oncogene Wnt-3 isoform X2 [K00312]
* WNT4 (102975662): protein Wnt-4 isoform X2 [K00408]
* WNT5A (102984556): protein Wnt-5a isoform X1 [K00444]
* WNT6 (102993713): protein Wnt-6 [K00445]
* WNT7B (102985991): protein Wnt-7b [K00572]
* WNT7A (114484267): protein Wnt-7a [K00572]
* WNT8B (102975016): protein Wnt-8b [K00714]
* WNT8A (102982375): protein Wnt-8a [K00714]
* PIK3CB (102977108): phosphatidylinositol 4,5-bisphosphate 3-kinase catalytic subunit beta isoform [K00922; EC 2.7.1.153]
* PIK3CD (102978952): phosphatidylinositol 4,5-bisphosphate 3-kinase catalytic subunit delta isoform [K00922; EC 2.7.1.153]
* PIK3CA (102986098): phosphatidylinositol 4,5-bisphosphate 3-kinase catalytic subunit alpha isoform [K00922; EC 2.7.1.153]
* WNT9B (102973614): protein Wnt-9b [K01064]
* WNT9A (102990829): protein Wnt-9a [K01064]
* PTEN (102984551): phosphatidylinositol 3,4,5-trisphosphate 3-phosphatase and dual-specificity protein phosphatase PTEN isoform X2 [K01110; EC 3.1.3.16, 3.1.3.48, 3.1.3.67]
* WNT10B (102983815): protein Wnt-10b [K01357]
* WNT10A (102992887): protein Wnt-10a [K01357]
* WNT11 (102987189): protein Wnt-11 isoform X1 [K01384]
* WNT16 (102994549): protein Wnt-16 [K01558]
* ATP6V1H (102981449): V-type proton ATPase subunit H isoform X1 [K02144]
* ATP6V1A (102996583): V-type proton ATPase catalytic subunit A [K02145; EC 7.1.2.2]
* ATP6V1B2 (102977860): V-type proton ATPase subunit B, brain isoform [K02147]
* ATP6V1B1 (102995815): V-type proton ATPase subunit B, kidney isoform [K02147]
* ATP6V1C2 (102973627): V-type proton ATPase subunit C 2 isoform X2 [K02148]
* ATP6V1C1 (102992584): V-type proton ATPase subunit C 1 [K02148]
* ATP6V1D (102976248): V-type proton ATPase subunit D [K02149]
* ATP6V1E1 (102987448): V-type proton ATPase subunit E 1 [K02150]
* ATP6V1E2 (102989820): V-type proton ATPase subunit E 2 [K02150]
* ATP6V1F (102994748): V-type proton ATPase subunit F [K02151]
* 102973745: V-type H+-transporting ATPase subunit G [K02152]
* ATP6V1G2 (102984396): V-type proton ATPase subunit G 2 isoform X1 [K02152]
* ATP6V1G3 (102988333): V-type proton ATPase subunit G 3 [K02152]
* 102997022: V-type H+-transporting ATPase subunit G [K02152]
* FZD2 (129391354): frizzled-2 [K02235]
* FZD3 (102991087): frizzled-3 isoform X2 [K02329]
* DVL3 (102974146): segment polarity protein dishevelled homolog DVL-3 [K02353]
* DVL2 (102980874): segment polarity protein dishevelled homolog DVL-2 isoform X4 [K02353]
* DVL1 (102989999): segment polarity protein dishevelled homolog DVL-1 isoform X3 [K02353]
* FZD4 (102995896): frizzled-4 isoform X1 [K02354]
* FZD5 (102986749): frizzled-5 [K02375]
* FZD8 (112066481): frizzled-8 [K02375]
* FZD6 (102990598): frizzled-6 isoform X5 [K02376]
* FZD7 (102989968): frizzled-7 [K02432]
* FZD1 (112066002): frizzled-1 [K02432]
* PIK3R3 (102975555): phosphatidylinositol 3-kinase regulatory subunit gamma [K02649]
* PIK3R1 (102991192): phosphatidylinositol 3-kinase regulatory subunit alpha isoform X2 [K02649]
* PIK3R2 (102991779): phosphatidylinositol 3-kinase regulatory subunit beta [K02649]
* PRKCA (102974888): protein kinase C alpha type [K02677; EC 2.7.11.13]
* HRAS (102994715): GTPase HRas isoform X2 [K02833]
* FZD9 (102985281): frizzled-9 [K02842]
* FZD10 (102995752): frizzled-10 [K02842]
* 102973970: small subunit ribosomal protein S6e [K02991]
* RPS6 (102985532): 40S ribosomal protein S6 [K02991]
* LRP5 (102979210): low-density lipoprotein receptor-related protein 5 [K03068]
* LRP6 (102994071): low-density lipoprotein receptor-related protein 6 isoform X1 [K03068]
* GSK3B (102978702): glycogen synthase kinase-3 beta isoform X1 [K03083; EC 2.7.11.26]
* SOS2 (102978925): LOW QUALITY PROTEIN: son of sevenless homolog 2 [K03099]
* 102981677: son of sevenless [K03099]
* SOS1 (102991639): son of sevenless homolog 1 isoform X1 [K03099]
* TNF (102983069): tumor necrosis factor [K03156]
* TNFRSF1A (102980613): tumor necrosis factor receptor superfamily member 1A isoform X1 [K03158]
* WNT1 (102983530): proto-oncogene Wnt-1 [K03209]
* EIF4B (102980346): eukaryotic translation initiation factor 4B isoform X5 [K03258]
* 102994057: LOW QUALITY PROTEIN: eukaryotic translation initiation factor 4B-like [K03258]
* EIF4E2 (102973446): eukaryotic translation initiation factor 4E type 2 isoform X2 [K03259]
* EIF4E (102977142): eukaryotic translation initiation factor 4E [K03259]
* EIF4E1B (102986704): eukaryotic translation initiation factor 4E type 1B [K03259]
* 102973239: S-phase kinase-associated protein 2-like [K03875]
* 102991021: S-phase kinase-associated protein 2 isoform X1 [K03875]
* 114483947: growth factor receptor-bound protein 2 [K04364]
* BRAF (102986916): serine/threonine-protein kinase B-raf isoform X3 [K04365; EC 2.7.11.1]
* RAF1 (102987866): RAF proto-oncogene serine/threonine-protein kinase isoform X2 [K04366; EC 2.7.11.1]
* MAP2K1 (102992191): dual specificity mitogen-activated protein kinase kinase 1 [K04368; EC 2.7.12.2]
* MAP2K2 (102994150): dual specificity mitogen-activated protein kinase kinase 2 [K04369; EC 2.7.12.2]
* LAMTOR3 (102980413): ragulator complex protein LAMTOR3 isoform X1 [K04370]
* MAPK1 (102984305): mitogen-activated protein kinase 1 [K04371; EC 2.7.11.24]
* MAPK3 (102989074): mitogen-activated protein kinase 3 [K04371; EC 2.7.11.24]
* RPS6KA2 (102975936): ribosomal protein S6 kinase alpha-2 isoform X1 [K04373; EC 2.7.11.1]
* RPS6KA6 (102978055): ribosomal protein S6 kinase alpha-6 isoform X2 [K04373; EC 2.7.11.1]
* RPS6KA1 (102982920): ribosomal protein S6 kinase alpha-1 [K04373; EC 2.7.11.1]
* RPS6KA3 (102985781): ribosomal protein S6 kinase alpha-3 isoform X2 [K04373; EC 2.7.11.1]
* AKT3 (102976971): RAC-gamma serine/threonine-protein kinase isoform X3 [K04456; EC 2.7.11.1]
* AKT1 (102981524): RAC-alpha serine/threonine-protein kinase isoform X1 [K04456; EC 2.7.11.1]
* 102990087: RAC-beta serine/threonine-protein kinase [K04456; EC 2.7.11.1]
* CHUK (102977668): inhibitor of nuclear factor kappa-B kinase subunit alpha isoform X2 [K04467; EC 2.7.11.10]
* RHOA (102983639): transforming protein RhoA [K04513]
* INS (112062628): insulin [K04526]
* RPS6KB2 (102976885): ribosomal protein S6 kinase beta-2 isoform X1 [K04688; EC 2.7.11.1]
* RPS6KB1 (102990399): ribosomal protein S6 kinase beta-1 isoform X1 [K04688; EC 2.7.11.1]
* IGF1R (102977826): insulin-like growth factor 1 receptor isoform X3 [K05087; EC 2.7.10.1]
* IGF1 (102990550): insulin-like growth factor I isoform X1 [K05459]
* PDPK1 (102977392): 3-phosphoinositide-dependent protein kinase 1 isoform X1 [K06276; EC 2.7.11.1]
* SLC3A2 (102982424): 4F2 cell-surface antigen heavy chain [K06519]
* PRKAA1 (102987031): 5'-AMP-activated protein kinase catalytic subunit alpha-1 isoform X1 [K07198; EC 2.7.11.31]
* PRKAA2 (102991456): 5'-AMP-activated protein kinase catalytic subunit alpha-2 [K07198; EC 2.7.11.31]
* MTOR (102991493): serine/threonine-protein kinase mTOR isoform X2 [K07203; EC 2.7.11.1]
* RPTOR (102990076): regulatory-associated protein of mTOR isoform X2 [K07204]
* EIF4EBP1 (102995068): eukaryotic translation initiation factor 4E-binding protein 1 [K07205]
* TSC1 (102991442): hamartin isoform X1 [K07206]
* TSC2 (102985473): tuberin isoform X9 [K07207]
* RHEB (102994517): GTP-binding protein Rheb [K07208]
* IKBKB (102976706): inhibitor of nuclear factor kappa-B kinase subunit beta [K07209; EC 2.7.11.10]
* STK11 (102991940): serine/threonine-protein kinase STK11 isoform X5 [K07298; EC 2.7.11.1]
* KRAS (102977125): GTPase KRas isoform X1 [K07827]
* NRAS (102982641): LOW QUALITY PROTEIN: GTPase NRas [K07828]
* 102992439: LOW QUALITY PROTEIN: GTPase NRas-like [K07828]
* MLST8 (102983008): target of rapamycin complex subunit LST8 isoform X1 [K08266]
* RICTOR (102974482): rapamycin-insensitive companion of mTOR isoform X1 [K08267]
* ULK2 (102987852): serine/threonine-protein kinase ULK2 isoform X2 [K08269; EC 2.7.11.1]
* DDIT4 (102989531): DNA damage-inducible transcript 4 protein [K08270]
* STRADA (102980991): STE20-related kinase adapter protein alpha isoform X3 [K08271]
* 102984463: LOW QUALITY PROTEIN: STE20-related kinase adapter protein alpha-like [K08271]
* CAB39 (102974100): calcium-binding protein 39 [K08272]
* CAB39L (102991362): calcium-binding protein 39-like [K08272]
* 102995227: folliculin [K09594]
* CLIP1 (102994904): CAP-Gly domain-containing linker protein 1 isoform X1 [K10421]
* TELO2 (102994749): telomere length regulation protein TEL2 homolog isoform X1 [K11137]
* SGK1 (102987463): serine/threonine-protein kinase Sgk1 isoform X1 [K13302; EC 2.7.11.1]
* 112065033: LOW QUALITY PROTEIN: serine/threonine-protein kinase Sgk1-like [K13302; EC 2.7.11.1]
* SLC7A5 (102982436): large neutral amino acids transporter small subunit 1 isoform X2 [K13780]
* SEC13 (102979658): protein SEC13 homolog [K14004]
* SEH1L (102986519): nucleoporin SEH1 [K14299]
* SLC38A9 (102979519): neutral amino acid transporter 9 [K14995]
* RNF152 (102979172): E3 ubiquitin-protein ligase RNF152 [K15705; EC 2.3.2.27]
* 102980075: phosphatidate phosphatase LPIN1 isoform X1 [K15728; EC 3.1.3.4]
* LPIN3 (102991043): phosphatidate phosphatase LPIN3 isoform X2 [K15728; EC 3.1.3.4]
* LPIN2 (102991565): phosphatidate phosphatase LPIN2 isoform X6 [K15728; EC 3.1.3.4]
* IRS1 (102992290): insulin receptor substrate 1 [K16172]
* AKT1S1 (102990917): proline-rich AKT1 substrate 1 isoform X1 [K16184]
* RRAGB (102979338): ras-related GTP-binding protein B isoform X1 [K16185]
* RRAGA (102980720): ras-related GTP-binding protein A [K16185]
* RRAGC (102983533): ras-related GTP-binding protein C isoform X1 [K16186]
* RRAGD (102993105): ras-related GTP-binding protein D isoform X2 [K16186]
* LAMTOR5 (102976792): ragulator complex protein LAMTOR5 [K16344]
* 102979483: STE20-related kinase adapter protein beta [K17532]
* 102985730: STE20-related kinase adapter protein beta [K17532]
* PRKCB (102974383): protein kinase C beta type [K19662; EC 2.7.11.13]
* PRKCG (102983841): protein kinase C gamma type [K19663; EC 2.7.11.13]
* 102993174: growth factor receptor-bound protein 10 [K20064]
* SESN2 (102986589): sestrin-2 [K20394]
* TBC1D7 (102981933): TBC1 domain family member 7 isoform X1 [K20396]
* LAMTOR1 (102974610): ragulator complex protein LAMTOR1 [K20397]
* LAMTOR2 (102978099): ragulator complex protein LAMTOR2 [K20398]
* LAMTOR4 (102975385): ragulator complex protein LAMTOR4 [K20399]
* FNIP1 (102989079): folliculin-interacting protein 1 [K20400]
* 102982825: folliculin-interacting protein 2 [K20401]
* DEPTOR (102995355): DEP domain-containing mTOR-interacting protein isoform X2 [K20402]
* TTI1 (102985253): TELO2-interacting protein 1 homolog [K20403]
* DEPDC5 (102995360): GATOR complex protein DEPDC5 isoform X1 [K20404]
* NPRL2 (102993974): GATOR complex protein NPRL2 [K20405]
* NPRL3 (102989102): GATOR complex protein NPRL3 [K20406]
* MIOS (102982959): GATOR complex protein MIOS isoform X1 [K20407]
* WDR24 (102980377): GATOR complex protein WDR24 [K20408]
* WDR59 (102989959): GATOR complex protein WDR59 isoform X8 [K20409]
* MAPKAP1 (102995415): target of rapamycin complex 2 subunit MAPKAP1 isoform X1 [K20410]
* PRR5 (102983739): proline-rich protein 5 isoform X1 [K20411]
* PRR5L (102994227): proline-rich protein 5-like [K20411]
* ULK1 (102990173): serine/threonine-protein kinase ULK1 [K21357; EC 2.7.11.1]
* CASTOR1 (102978857): cytosolic arginine sensor for mTORC1 subunit 1 [K23080]
* CASTOR2 (102987248): cytosolic arginine sensor for mTORC1 subunit 2 [K23081]
